CTP biosynthesis via salvage pathway in Solanum lycopersicum

Class: Pyrimidine metabolism. Proteins placed by automatic annotation (unreviewed entries).

Sub-pathway: CTP from cytidine
Step 1 of 3: uridine/cytidine kinase (EC 2.7.1.48). Genes: LOC101253028 (A0A3Q7I9Q4)
  uridine + ATP = UMP + ADP + H(+) [RHEA:16825]
  cytidine + ATP = CMP + ADP + H(+) [RHEA:24674]
Step 1 of 3: uridine/cytidine kinase (EC 2.7.1.48). Genes: Solyc02g067880.2 (A0A3Q7F134), Solyc07g065900.3 (A0A3Q7HG29)
  cytidine + ATP = CMP + ADP + H(+) [RHEA:24674]
  uridine + ATP = UMP + ADP + H(+) [RHEA:16825]
